A KEGG organism pathway
Organism: Rubrobacter marinus (Prokaryotes > Bacteria > Actinomycetota > Rubrobacter)
Derived from the reference map by orthology, which does not show that the pathway is active here.

Genes:
  GBA65_09445: aminotransferase class I/II-fold pyridoxal phosphate-dependent enzyme [K00600; EC 2.1.2.1]
  GBA65_07005: hypothetical protein [K00560; EC 2.1.1.45]
  metH (GBA65_14040): methionine synthase [K00548; EC 2.1.1.13]

This pathway is Folate transport and metabolism - Rubrobacter marinus.
KEGG pathway rmar04981
Class: Organismal Systems > Digestive system
